Coenzyme A biosynthesis in Homoserinimonas hongtaonis

Class: Cofactor biosynthesis. Proteins placed by automatic annotation (unreviewed entries).

Sub-pathway: CoA from (R)-pantothenate
Step 1 of 5: pantothenate kinase (EC 2.7.1.33). Genes: coaA (DF220_06015, A0A2U1T0M9)
  (R)-pantothenate + ATP = (R)-4'-phosphopantothenate + ADP + H(+) [RHEA:16373]
Step 3 of 5: phosphopantothenoylcysteine decarboxylase (EC 4.1.1.36); phosphopantothenate--cysteine ligase (CTP) (EC 6.3.2.5). Genes: coaBC (DF220_01875, A0A2U1SYP1)
  N-[(R)-4-phosphopantothenoyl]-L-cysteine + H(+) = (R)-4'-phosphopantetheine + CO2 [RHEA:16793]
  (R)-4'-phosphopantothenate + L-cysteine + CTP = N-[(R)-4-phosphopantothenoyl]-L-cysteine + CMP + diphosphate + H(+) [RHEA:19397]
Step 4 of 5: pantetheine-phosphate adenylyltransferase (EC 2.7.7.3). Genes: coaD (DF220_04035, A0A2U1SZR3)
  (R)-4'-phosphopantetheine + ATP + H(+) = 3'-dephospho-CoA + diphosphate [RHEA:19801]
Step 5 of 5: dephospho-CoA kinase (EC 2.7.1.24). Genes: coaE (DF220_01720, A0A2U1T3F8)
  3'-dephospho-CoA + ATP = ADP + CoA + H(+) [RHEA:18245]
